Organism: Oryza alta
Source: MapMan bin assignment (PLAZA 5.0)

Genes assigned to this bin (2):
- GWHGAZTO048315
- GWHGAZTO094903

MapMan bin: Carbohydrate metabolism > starch metabolism > degradation > dephosphorylation > alpha-amylase-binding scaffold protein (LSF1)
Identifier: 3.2.3.2.3
Parent bin: Carbohydrate metabolism > starch metabolism > degradation > dephosphorylation
